Organism: Idiomarina loihiensis L2TR, genome GCF_000008465.1 (Gammaproteobacteria); 7 of 13 orthologous groups of one pathway present.

- PanB, Ketopantoate hydroxymethyltransferase (COG0413; EC 2.1.2.11): IL_RS11560 (WP_011235481.1, 266 aa)
  (6R)-5,10-methylene-5,6,7,8-tetrahydrofolate + 3-methyl-2-oxobutanoate + H2O = 2-dehydropantoate + (6S)-5,6,7,8-tetrahydrofolate
- PanE, Ketopantoate reductase (COG1893; EC 1.1.1.169): IL_RS09590 (WP_011235100.1, 305 aa)
  (R)-pantoate + NADP(+) = 2-dehydropantoate + NADPH + H(+)
- GadA, Aspartate 1-decarboxylase (COG0076; EC 4.1.1.11): IL_RS11570 (WP_011235483.1, 549 aa)
  L-aspartate + H(+) = beta-alanine + CO2
- PanC, Pantothenate synthetase (pantoate--beta-alanine ligase, AMP-forming) (COG0414; EC 6.3.2.1): IL_RS11565 (WP_011235482.1, 281 aa)
  (R)-pantoate + beta-alanine + ATP = (R)-pantothenate + AMP + diphosphate + H(+)
- CoaBC, Phosphopantothenoylcysteine synthetase (COG0452; EC 4.1.1.36;EC 6.3.2.5): IL_RS01205 (WP_011233502.1, 406 aa)
  N-[(R)-4-phosphopantothenoyl]-L-cysteine + H(+) = (R)-4'-phosphopantetheine + CO2; (R)-4'-phosphopantothenate + L-cysteine + CTP = N-[(R)-4-phosphopantothenoyl]-L-cysteine + CMP + diphosphate + H(+)
- CoaD, Phosphopantetheine adenylyltransferase (COG0669; EC 2.7.7.3): IL_RS01370 (WP_011233533.1, 166 aa)
  (R)-4'-phosphopantetheine + ATP + H(+) = 3'-dephospho-CoA + diphosphate
- CoaE, Dephospho-CoA kinase (COG0237; EC 2.7.1.24): IL_RS02285 (WP_011233710.1, 202 aa)
  3'-dephospho-CoA + ATP = ADP + CoA + H(+)
Not found in this genome: PanD (COG0853), aPPS (COG1701), CoaA (COG1072), PanK (COG5146), PoK (COG1829), CAB4 (COG1019)

Pathway or system: Pantothenate/CoA biosynthesis.
